MapMan bin: Protein translocation > peroxisome > PEX19 insertion system > membrane anchor component PEX3
Species: Punica granatum
Database: MapMan bin assignment (PLAZA 5.0)
Identifier: 23.4.2.2
Parent bin: Protein translocation > peroxisome > PEX19 insertion system

Genes assigned to this bin (1):
- PGR083G2774
